Organism: Aminithiophilus ramosus J.5.4.2-T.3.5.2, genome GCF_018069705.1 (Synergistota); 1 of 12 orthologous groups of one pathway present.

- AtpE, FoF1-type ATP synthase, membrane subunit c/Archaeal/vacuolar-type H+-ATPase, subunit K (COG0636; EC 7.1.2.2): KAR29_RS10250 (WP_274372896.1, 136 aa)
Not found in this genome: AtpA (COG0056), AtpD (COG0055), AtpG (COG0224), AtpH (COG0712), AtpC (COG0355), AtpB (COG0356), AtpF (COG0711), AtpI (COG3312), AtpZ (COG5336), Atp1 (COG5756), AtpR (COG5757)

Pathway or system: FoF1-type ATP synthase.
